# Ciao1
Organism: Rattus norvegicus (translated from human by orthology)
Identifier: Q5M7T1
Protein name: Probable cytosolic iron-sulfur protein assembly protein CIAO1

Regulation collected from pathway and interaction resources:
Signalling regulators without a cited paper, each activates Ciao1: Cdkl5, Mapkapk5, Prkaca [Wang]
Wt1 represses transcription of Ciao1 [RegNetwork, TRED, TRRUST, DoRothEA confidence A; PMID 9556563]
Binding partners, no direction known: A6JSP3 [HINT, HuRI, IntAct; PMID 33961781, 32296183]; Ciao2a [HINT, HPRD, HuRI, IntAct, SPIKE; PMID 32222833, 33961781, 16189514, 25416956, 32296183, 17145710]; Ciao2b [HINT, HPRD, HuRI, IntAct, SPIKE; PMID 23585563, 28178521, 16189514, 21516116, 25416956, 32296183, 17145710]; Golm1 [HPRD, SPIKE; PMID 16169070]; Mms19 [HINT, IntAct, SPIKE; PMID 17353931, 23585563, 28178521, 33961781, 21516116, 17145710]; Wt1 [HPRD, Lit-BM-17; PMID 9556563]